A KEGG organism pathway
Organism: Staphylococcus cohnii (Prokaryotes > Bacteria > Bacilli > Staphylococcus)
Projected from a reference pathway through KEGG orthologs, so not all of it need apply to this organism.

Reaction sequence 1 (genes listed for only part of it)
(1) Acetyl-CoA + Oxaloacetate <=> Citrate. Citrate + CoA <=> Acetyl-CoA + H2O + Oxaloacetate (R00351, EC 2.3.3.1). Catalysed by citrate synthase: BZ166_09930.
(2) Citrate <=> cis-Aconitate. Citrate <=> cis-Aconitate + H2O (R01325, EC 4.2.1.3). Catalysed by aconitate hydratase: BZ166_11585.
(3) cis-Aconitate <=> Isocitrate. Isocitrate <=> cis-Aconitate + H2O (R01900, EC 4.2.1.3). Catalysed by aconitate hydratase: BZ166_11585.
(4) Isocitrate => Glyoxylate. Reaction R00479. No gene is listed for this step.
(5) Acetyl-CoA + Glyoxylate => (S)-Malate. Reaction R00472 or R00473 then R10612. No gene is listed for this step.
(6) (S)-Malate <=> Oxaloacetate. (S)-Malate + NAD+ <=> Oxaloacetate + NADH + H+ (R00342, EC 1.1.1.37). Catalysed by malate dehydrogenase: BZ166_02095.

Further reactions
- Acetyl-CoA => Acetoacetyl-CoA. 2 Acetyl-CoA <=> CoA + Acetoacetyl-CoA (R00238, EC 2.3.1.9). Catalysed by acetyl-CoA C-acetyltransferase: BZ166_02665, BZ166_06250.
- Hydrogen peroxide => Oxygen. 2 Hydrogen peroxide <=> Oxygen + 2 H2O (R00009, EC 1.11.1.6). Catalysed by catalase: BZ166_11670.
- Glycine => L-Serine. 5,10-Methylenetetrahydrofolate + Glycine + H2O <=> Tetrahydrofolate + L-Serine (R00945, EC 2.1.2.1). Catalysed by glycine hydroxymethyltransferase: BZ166_08340.
- Hydroxypyruvate => D-Glycerate. D-Glycerate + NAD+ <=> Hydroxypyruvate + NADH + H+ (R01388, EC 1.1.1.26). Catalysed by glyoxylate reductase: BZ166_01165.
- Glycine => Ammonia. Glycine + Tetrahydrofolate + NAD+ <=> 5,10-Methylenetetrahydrofolate + Ammonia + CO2 + NADH + H+ (R01221, EC 1.4.1.27). Catalysed by glycine cleavage system P protein (glycine dehydrogenase) subunit 2: BZ166_10705; dihydrolipoyl dehydrogenase: BZ166_00400; glycine cleavage system T protein (aminomethyltransferase): BZ166_10695; glycine cleavage system H protein: BZ166_01275.
- Glycolaldehyde <=> Glycolate. Glycolaldehyde + NAD+ + H2O <=> Glycolate + NADH + H+ (R01333, EC 1.2.1.21). Catalysed by lactaldehyde dehydrogenase / glycolaldehyde dehydrogenase: BZ166_06490.
- Glycolate <=> Glyoxylate. Glycolate + NAD+ <=> Glyoxylate + NADH + H+ (R00717, EC 1.1.1.26). Catalysed by glyoxylate reductase: BZ166_01165.
- L-Glutamate => L-Glutamine. ATP + L-Glutamate + Ammonia <=> ADP + Orthophosphate + L-Glutamine (R00253, EC 6.3.1.2). Catalysed by glutamine synthetase: BZ166_11745.
- D-Glycerate => 2-Phospho-D-glycerate. D-Glycerate + ATP <=> 2-Phospho-D-glycerate + ADP (R08572, EC 2.7.1.165). Catalysed by glycerate 2-kinase: BZ166_05545, BZ166_01830.
- Acetate => Acetyl-CoA. ATP + Acetate + CoA <=> AMP + Diphosphate + Acetyl-CoA (R00235, EC 6.2.1.1). Catalysed by acetyl-CoA synthetase: BZ166_09730, BZ166_04075.
- 4-Hydroxy-2-oxoglutarate <=> Pyruvate + Glyoxylate (R00470, EC 4.1.3.42). Catalysed by 2-dehydro-3-deoxyphosphogluconate aldolase / (4S)-4-hydroxy-2-oxoglutarate aldolase: BZ166_06625.
- N-Formylderivatives => Formate. 10-Formyltetrahydrofolate + H2O <=> Formate + Tetrahydrofolate (R00944, EC 3.5.1.10). Catalysed by formyltetrahydrofolate deformylase: BZ166_09325.

Compounds on the reference map, across all species
Oxygen; CO2; Ammonia; Pyruvate; Acetyl-CoA; L-Glutamate; 2-Oxoglutarate; Hydrogen peroxide; Acetate; Oxaloacetate; Glycine; Succinate; Glyoxylate; Formate; L-Glutamine; L-Serine; Succinyl-CoA; Propanoyl-CoA; Glycerone phosphate; Butanoyl-CoA; (S)-Malate; Citrate; Glycolate; Hydroxypyruvate; 3-Phospho-D-glycerate; Oxalate; D-Glycerate; Glycolaldehyde; Isocitrate; Oxalyl-CoA; Acetoacetyl-CoA; cis-Aconitate; meso-Tartaric acid; 2-Phospho-D-glycerate; (S)-Methylmalonyl-CoA; Formyl-CoA; Crotonoyl-CoA; Pentanoyl-CoA; (R,R)-Tartaric acid; Dihydroxyfumarate; 2-Phosphoglycolate; 4-Hydroxy-2-oxoglutarate; 2-Hydroxy-3-oxopropanoate; D-Ribulose 1,5-bisphosphate; (R)-Methylmalonyl-CoA; Ethylene glycol; Mesaconate; 3-Ethylmalate; 3-Oxalomalate; 3-Propylmalate; Formyl phosphate; 2-Hydroxy-3-oxoadipate; 2-Hydroxy-3-oxosuccinate; trans-2,3-Epoxysuccinate; (R)-3-Hydroxybutanoyl-CoA; L-threo-3-Methylaspartate; L-Malyl-CoA; L-erythro-3-Methylmalyl-CoA; 2-Methylfumaryl-CoA; N-Formylderivatives; (2S)-Ethylmalonyl-CoA; (2S)-Methylsuccinyl-CoA; (2R)-Ethylmalonyl-CoA; D-Ribulose 1-phosphate

This pathway is Glyoxylate and dicarboxylate metabolism - Staphylococcus cohnii.
KEGG pathway scoh00630
Class: Metabolism > Carbohydrate metabolism

Related pathways
- Glycolysis / Gluconeogenesis; Citrate cycle (TCA cycle); Pentose phosphate pathway; Ascorbate and aldarate metabolism; Fatty acid degradation; Purine metabolism; Alanine, aspartate and glutamate metabolism; Glycine, serine and threonine metabolism; Pyruvate metabolism; Carbon fixation by Calvin cycle; Vitamin B6 metabolism; Nitrogen metabolism
